Starch and sucrose metabolism - Nocardia sputorum
KEGG pathway nspu00500
Organism: Nocardia sputorum (Prokaryotes > Bacteria > Actinomycetota > Nocardia)
Genes are placed on KEGG's reference pathway by orthology. The organism may not use every step.
Class: Metabolism > Carbohydrate metabolism

Glycogen biosynthesis, glucose-1P => glycogen/starch (module M00854, complete in this genome):
Step 1: D-Glucose 1-phosphate => UDP-glucose. UTP + D-Glucose 1-phosphate <=> Diphosphate + UDP-glucose (R00289, EC 2.7.7.9). Catalysed by UTP--glucose-1-phosphate uridylyltransferase: IFM12276_05770, galU (IFM12276_44300).
Step 2: UDP-glucose => Amylose. UDP-glucose + Amylose <=> UDP + Amylose (R00292, EC 2.4.1.11). Catalysed by glycogen synthase: IFM12276_13220.
Step 3: From the substrate of step 1: D-Glucose 1-phosphate => ADP-glucose. ATP + D-Glucose 1-phosphate <=> Diphosphate + ADP-glucose (R00948, EC 2.7.7.27). Catalysed by glucose-1-phosphate adenylyltransferase: glgC (IFM12276_08270).
Step 4: ADP-glucose => Amylose. Reaction R02421. No gene is listed for this step.
Step 5: Amylose <=> Starch (R02110, EC 2.4.1.18). Catalysed by 1,4-alpha-glucan branching enzyme: glgB (IFM12276_51620); 1,4-alpha-glucan branching enzyme: IFM12276_13230.

Trehalose biosynthesis, D-glucose-1P => trehalose (module M00565, partly present):
Step 1: D-Glucose 1-phosphate => ADP-glucose. Reaction R00948 (glgC), as in step 3 of module M00854.
Step 2: ADP-glucose => Amylose. Reaction R02421. No gene is listed for this step.
Step 3: Amylose => Starch. Reaction R02110 (glgB, IFM12276_13230), as in step 5 of module M00854.
Step 4: Starch => Maltodextrin. Starch + n H2O <=> (n+1) Maltodextrin (R11261, EC 3.2.1.68). Catalysed by isoamylase: IFM12276_43940.
Step 5: Maltodextrin <=> 1-alpha-D-[(1->4)-alpha-D-Glucosyl](n-1)-alpha-D-glucopyranoside (R01824, EC 5.4.99.15). Catalysed by (1->4)-alpha-D-glucan 1-alpha-D-glucosylmutase: treY (IFM12276_43950).
Step 6: 1-alpha-D-[(1->4)-alpha-D-Glucosyl](n-1)-alpha-D-glucopyranoside => alpha,alpha-Trehalose. 1-alpha-D-[(1->4)-alpha-D-Glucosyl](n-1)-alpha-D-glucopyranoside + H2O <=> alpha,alpha-Trehalose + Maltodextrin (R11256, EC 3.2.1.141). Catalysed by maltooligosyltrehalose trehalohydrolase: treZ (IFM12276_44010).

Glycogen degradation, glycogen => glucose-6P (module M00855, partly present):
Step 1: Starch => D-Glucose 1-phosphate. Starch + Orthophosphate <=> Amylose + D-Glucose 1-phosphate (R02111, EC 2.4.1.1). Catalysed by glycogen phosphorylase: glgP (IFM12276_51580).
Step 2: D-Glucose 1-phosphate <=> D-Glucose 6-phosphate (R08639, EC 5.4.2.2). Catalysed by phosphoglucomutase: pgm (IFM12276_11980).

Further reactions:
* D-Glucose 1-phosphate => CDP-glucose. CTP + D-Glucose 1-phosphate <=> Diphosphate + CDP-glucose (R00956, EC 2.7.7.33). Catalysed by glucose-1-phosphate cytidylyltransferase: IFM12276_65070.
* D-Glucose => D-Glucose 6-phosphate. ATP + D-Glucose <=> ADP + D-Glucose 6-phosphate (R00299, EC 2.7.1.2). Catalysed by glucokinase: glk_1 (IFM12276_44980), IFM12276_49460, IFM12276_57690, glk_2 (IFM12276_58480).
* alpha,alpha-Trehalose => D-Glucose. alpha,alpha-Trehalose + H2O <=> 2 D-Glucose (R00010, EC 3.2.1.28). Catalysed by alpha,alpha-trehalase: IFM12276_29110, IFM12276_48030.
* D-Glucose 6-phosphate <=> D-Fructose 6-phosphate (R00771, EC 5.3.1.9). Catalysed by glucose-6-phosphate isomerase: pgi (IFM12276_05330).
* UDP-glucose + D-Glucose 6-phosphate => alpha,alpha'-Trehalose 6-phosphate. UDP-glucose + alpha-D-Glucose 6-phosphate <=> UDP + alpha,alpha'-Trehalose 6-phosphate (R02737, EC 2.4.1.15). Catalysed by trehalose 6-phosphate synthase: otsA (IFM12276_02560).
* D-Glucose 1-phosphate + ADP-glucose => alpha-Maltose 1-phosphate. ADP-glucose + D-Glucose 1-phosphate <=> ADP + alpha-Maltose 1-phosphate (R11530, EC 2.4.1.342). Catalysed by alpha-maltose-1-phosphate synthase: IFM12276_08280.
* alpha-Maltose 1-phosphate => Amylose. alpha-Maltose 1-phosphate + Amylose(n) <=> Orthophosphate + Amylose(n+2) (R09994, EC 2.4.99.16). Catalysed by starch synthase (maltosyl-transferring): glgE (IFM12276_51610).
* Cellobiose => D-Glucose. Cellobiose + H2O <=> 2 D-Glucose (R00306, EC 3.2.1.21). Catalysed by beta-glucosidase: IFM12276_28750; beta-glucosidase: IFM12276_26150, IFM12276_28970, IFM12276_32870.
* Cellodextrin => Cellobiose + D-Glucose. Cellodextrin + (n-2) H2O <=> (n-2) D-Glucose + Cellobiose (R02887, EC 3.2.1.21). Catalysed by beta-glucosidase: IFM12276_28750; beta-glucosidase: IFM12276_26150, IFM12276_28970, IFM12276_32870.
* Maltose => D-Glucose. Maltose + H2O <=> 2 D-Glucose (R00028, EC 3.2.1.20). Catalysed by alpha-glucosidase: malZ (IFM12276_28950), aglA (IFM12276_49640).
* Sucrose => D-Glucose + D-Fructose. Sucrose + H2O <=> D-Fructose + D-Glucose (R00801, EC 3.2.1.20). Catalysed by alpha-glucosidase: malZ, aglA.
* beta-D-Glucoside => D-Glucose. beta-D-Glucoside + H2O <=> D-Glucose + ROH (R03527, EC 3.2.1.21). Catalysed by beta-glucosidase: IFM12276_28750; beta-glucosidase: IFM12276_26150, IFM12276_28970, IFM12276_32870.

Modules complete in this genome:
* Glycogen biosynthesis, glucose-1P => glycogen/starch (M00854)
